# Rai1
Organism: Rattus norvegicus (translated from human by orthology)
Evidence: text mining, prediction, high-throughput screens or automatic expansion of pathway diagrams; not curated as such by hand
Identifier: A0A0G2K4G0

Text-mined or predicted regulation:
- Rara regulates transcription of Rai1 [ARACNe-GTEx, PAZAR, DoRothEA confidence D; PMID 17239240]
- Transcription factors without a cited paper, each regulates transcription of Rai1: A0A0A0MY02, A0A8I5ZW83, A0A8I5ZY95, A0A8I6AMA1, A0A8I6GBK7, A6HRJ3, A6HTZ6, A6I0N3, A6IHA5, A6ILF7, A6IXY6, A6JL60, A6JL80, A6KC47, B0BMU5, Bcl11a, Bcl6, Cebpd, Creb1, Crem, E2f6, Ebf1, Erg, Esr2, Etv1, Fli1, Foxp2, Hnf4g, Jund, Kdm5b, Maf, Max, Maz, Mbd2, Mbd3, Mxi1, Myc, Nr1h2, Nr2f1, Nr2f6, Nrf1, Pax5, Pdx1, Rxra, Smad3, Sp1, Srebf2, Tcf12, Tcf7l2, Tp63, Twist1, Yy1, Zeb1, Zfp1007l1, Zfp263, Zfp273l-ps1, Zfp658, Zfx, Znf143 [ReMap, DoRothEA confidence D]; A0A8I5ZMQ8, Egr1, Esr1, Ets1, Runx1, Tfap2c [PAZAR, ReMap, DoRothEA confidence B]; E2f4, Fos, Foxa1, Foxp1, Gata3, Hnf4a, Mitf, Tal1 [PAZAR, DoRothEA confidence D]; Hsf1, Mnt, Tcf3, Zbtb7a [ARACNe-GTEx, ReMap, DoRothEA confidence C]; Pgr, Zkscan1 [HOCOMOCO, ReMap, DoRothEA confidence C]